Mismatch repair - Candidatus Phytoplasma australasiaticum subsp. australasiaticum
KEGG pathway pphs03430
Organism: Candidatus Phytoplasma australasiaticum subsp. australasiaticum (Prokaryotes > Bacteria > Mycoplasmatota > Phytoplasma)
The steps and any description are KEGG's general ones. This genome's genes are matched to them by orthology.
Only part of this genome's gene assignments is listed here.
Class: Genetic Information Processing > Replication and repair

Genes
- ligA (H7685_001620): NAD-dependent DNA ligase LigA [K01972; EC 6.5.1.2]
- H7685_000520: PHP domain-containing protein [K02337; EC 2.7.7.7]
- dnaN (H7685_002405): DNA polymerase III subunit beta [K02338; EC 2.7.7.7]
- H7685_000805: hypothetical protein [K02341; EC 2.7.7.7]
- dnaX (H7685_002510): DNA polymerase III subunit gamma\/tau [K02343; EC 2.7.7.7]
- ssb (H7685_002340): single-strand DNA-binding protein [K03111]
- H7685_002485: PHP domain-containing protein [K03763; EC 2.7.7.7]
